Carbohydrate-active enzymes of one genome, by CAZy family (locus or protein name [GenBank protein]).
Glycoside Hydrolases (GH) in 6 proteins; GlycosylTransferases (GT) in 21 proteins; Polysaccharide Lyases (PL) in 1 proteins; Carbohydrate Esterases (CE) in 1 proteins; Carbohydrate-Binding Modules (CBM) in 1 proteins

GH3 (1): ACNSOM_04990 [XPJ45987.1]
GH17 (1): ACNSOM_06980 [XPJ44119.1]
GH17+GT2 (1): ACNSOM_04510 [XPJ45894.1]
GH23 (1): ACNSOM_06170 [XPJ43959.1]
GH23+CBM50 (1): ACNSOM_07380 [XPJ44199.1]
GH102 (1): ACNSOM_10745 [XPJ44830.1]
GT2 (7): ACNSOM_08815 [XPJ44473.1]; ACNSOM_08840 [XPJ44478.1]; ACNSOM_08850 [XPJ44480.1]; ACNSOM_10885 [XPJ44858.1]; ACNSOM_04270 [XPJ45847.1]; ACNSOM_10855 [XPJ44852.1]; ACNSOM_08835 [XPJ44477.1]
GT4 (3): ACNSOM_08765 (fragment) [XPJ44463.1]; ACNSOM_04350 [XPJ45863.1]; ACNSOM_08830 [XPJ44476.1]
GT9 (3): ACNSOM_08800 [XPJ44470.1]; ACNSOM_08890 (WaaC) [XPJ46183.1]; ACNSOM_08810 [XPJ44472.1]
GT19 (1): ACNSOM_11060 (LpxB) [XPJ44893.1]
GT28 (1): ACNSOM_09500 [XPJ44596.1]
GT30 (1): ACNSOM_09825 (WaaA) [XPJ46184.1]
GT51 (1): ACNSOM_09465 [XPJ44589.1]
GT119 (2): ACNSOM_06765 [XPJ44077.1]; ACNSOM_09505 [XPJ44597.1]
GTnc (1): ACNSOM_10915 (PseG) [XPJ44864.1]
PL12 (1): ACNSOM_04345 [XPJ45862.1]
CE11 (1): ACNSOM_10295 (LpxC) [XPJ44744.1]

Together, these records describe Aliarcobacter lanthieri BNI-4084.